Lipid metabolism > glycerolipid biosynthesis > phosphatidylcholine
Calamus simplicifolius, MapMan bin assignment (PLAZA 5.0)

Identifier: 5.2.5
Parent bin: Lipid metabolism > glycerolipid biosynthesis
Child terms with annotated genes: Lipid metabolism > glycerolipid biosynthesis > phosphatidylcholine > phospho-base N-methyltransferase (2); Lipid metabolism > glycerolipid biosynthesis > phosphatidylcholine > phosphotidyl-base N-methyltransferase (1); Lipid metabolism > glycerolipid biosynthesis > phosphatidylcholine > CTP:phosphorylcholine cytidylyltransferase (5); Lipid metabolism > glycerolipid biosynthesis > phosphatidylcholine > aminoalcohol phosphotransferase (2); Lipid metabolism > glycerolipid biosynthesis > phosphatidylcholine > choline homeostasis (11); Lipid metabolism > glycerolipid biosynthesis > phosphatidylcholine > acyl-CoA:lysophosphatidylcholine acyltransferase (3); Lipid metabolism > glycerolipid biosynthesis > phosphatidylcholine > phosphatidylcholine:diacylglycerol cholinephosphotransferase (PDCT) (1)

Lipid metabolism > glycerolipid biosynthesis > phosphatidylcholine > phospho-base N-methyltransferase (2):
CALSI_Maker00003485, CALSI_Maker00003481

Lipid metabolism > glycerolipid biosynthesis > phosphatidylcholine > phosphotidyl-base N-methyltransferase (1):
CALSI_Maker00033221

Lipid metabolism > glycerolipid biosynthesis > phosphatidylcholine > CTP:phosphorylcholine cytidylyltransferase (5):
CALSI_Maker00020912, CALSI_Maker00034787, CALSI_Maker00010294, CALSI_Maker00038328, CALSI_Maker00027510

Lipid metabolism > glycerolipid biosynthesis > phosphatidylcholine > aminoalcohol phosphotransferase (2):
CALSI_Maker00000375, CALSI_Maker00043437

Lipid metabolism > glycerolipid biosynthesis > phosphatidylcholine > choline homeostasis (11):
CALSI_Maker00000901 CALSI_Maker00009993 CALSI_Maker00014557 CALSI_Maker00017024 CALSI_Maker00027411 CALSI_Maker00031823 CALSI_Maker00031824 CALSI_Maker00031825 CALSI_Maker00033257 CALSI_Maker00045795 CALSI_Maker00049361

Lipid metabolism > glycerolipid biosynthesis > phosphatidylcholine > acyl-CoA:lysophosphatidylcholine acyltransferase (3):
CALSI_Maker00019911, CALSI_Maker00019796, CALSI_Maker00048529

Lipid metabolism > glycerolipid biosynthesis > phosphatidylcholine > phosphatidylcholine:diacylglycerol cholinephosphotransferase (PDCT) (1):
CALSI_Maker00006695
